Organism: Desulfitobacterium dehalogenans ATCC 51507. Proteins placed by automatic annotation (unreviewed entries).

Sub-pathway: malonyl-CoA from acetyl-CoA
Step 1 of 1: biotin carboxylase (EC 6.3.4.14). Genes: Desde_2945 (I4ABB0)
  N(6)-biotinyl-L-lysyl-[protein] + hydrogencarbonate + ATP = N(6)-carboxybiotinyl-L-lysyl-[protein] + ADP + phosphate + H(+) [RHEA:13501]
Step 1 of 1: acetyl-CoA carboxytransferase (EC 2.1.3.15). Genes: accD (Desde_1928, I4A8N3), accA (Desde_1929, I4A8N4)
  N(6)-carboxybiotinyl-L-lysyl-[protein] + acetyl-CoA = N(6)-biotinyl-L-lysyl-[protein] + malonyl-CoA [RHEA:54728]

Pathway: malonyl-CoA biosynthesis (lipid metabolism) in Desulfitobacterium dehalogenans ATCC 51507.
